Protein translocation > nucleus > nucleocytoplasmic transport > nuclear pore complex (NPC) > linker subcomplex > scaffold nucleoporin (NUP93)
Brassica oleracea, MapMan bin assignment (PLAZA 5.0)

Identifier: 23.5.1.1.3.1
Parent bin: Protein translocation > nucleus > nucleocytoplasmic transport > nuclear pore complex (NPC) > linker subcomplex

Genes assigned to this bin (2):
- BolC8t50885H
- BolC4t28411H
